Heme A biosynthesis in Sphingopyxis bauzanensis

Class: Porphyrin-containing compound metabolism. Proteins placed by automatic annotation (unreviewed entries).

Sub-pathway: heme A from heme O
Step 1 of 1: heme a synthase (EC 1.17.99.9). Genes: ctaA (CDQ92_05335, A0A246K3K4)
  Fe(II)-heme o + 2 A + H2O = Fe(II)-heme a + 2 AH2 [RHEA:63388]
